A KEGG organism pathway
Organism: Brevibacillus brevis (Prokaryotes > Bacteria > Bacilli > Brevibacillus)
Genes are placed on KEGG's reference pathway by orthology. The organism may not use every step.

Reaction sequence 1
1. Phosphoenolpyruvate + D-Erythrose 4-phosphate => 2-Dehydro-3-deoxy-D-arabino-heptonate 7-phosphate. Phosphoenolpyruvate + D-Erythrose 4-phosphate + H2O <=> 2-Dehydro-3-deoxy-D-arabino-heptonate 7-phosphate + Orthophosphate (R01826, EC 2.5.1.54). Catalysed by 3-deoxy-7-phosphoheptulonate synthase / chorismate mutase: aroA (BBR47_41660).
2. 2-Dehydro-3-deoxy-D-arabino-heptonate 7-phosphate => 3-Dehydroquinate. 2-Dehydro-3-deoxy-D-arabino-heptonate 7-phosphate <=> 3-Dehydroquinate + Orthophosphate (R03083, EC 4.2.3.4). Catalysed by 3-dehydroquinate synthase: aroB (BBR47_24710).
3. 3-Dehydroquinate <=> 3-Dehydroshikimate. 3-Dehydroquinate <=> 3-Dehydroshikimate + H2O (R03084, EC 4.2.1.10). Catalysed by 3-dehydroquinate dehydratase II: aroQ (BBR47_23110).
4. 3-Dehydroshikimate <=> Shikimate. Shikimate + NADP+ <=> 3-Dehydroshikimate + NADPH + H+ (R02413, EC 1.1.1.25). Catalysed by shikimate dehydrogenase: aroE (BBR47_19890).
5. Shikimate => Shikimate 3-phosphate. ATP + Shikimate <=> ADP + Shikimate 3-phosphate (R02412, EC 2.7.1.71). Catalysed by shikimate kinase: aroK (BBR47_22910).
6. Shikimate 3-phosphate <=> 5-O-(1-Carboxyvinyl)-3-phosphoshikimate. Phosphoenolpyruvate + Shikimate 3-phosphate <=> Orthophosphate + 5-O-(1-Carboxyvinyl)-3-phosphoshikimate (R03460, EC 2.5.1.19). Catalysed by 3-phosphoshikimate 1-carboxyvinyltransferase: aroA (BBR47_24810).
7. 5-O-(1-Carboxyvinyl)-3-phosphoshikimate => Chorismate. 5-O-(1-Carboxyvinyl)-3-phosphoshikimate <=> Chorismate + Orthophosphate (R01714, EC 4.2.3.5). Catalysed by chorismate synthase: aroC (BBR47_24700).

Reaction sequence 2
1. Chorismate => Anthranilate. Chorismate + Ammonia <=> Anthranilate + Pyruvate + H2O (R00985, EC 4.1.3.27). Catalysed by anthranilate synthase component I: trpE (BBR47_24730). Alternatively: Chorismate + L-Glutamine <=> Anthranilate + Pyruvate + L-Glutamate (R00986, EC 4.1.3.27). Catalysed by anthranilate synthase component I: trpE.
2. Anthranilate <=> N-(5-Phospho-D-ribosyl)anthranilate. N-(5-Phospho-D-ribosyl)anthranilate + Diphosphate <=> Anthranilate + 5-Phospho-alpha-D-ribose 1-diphosphate (R01073, EC 2.4.2.18). Catalysed by anthranilate phosphoribosyltransferase: trpD (BBR47_24740).
3. N-(5-Phospho-D-ribosyl)anthranilate <=> 1-(2-Carboxyphenylamino)-1-deoxy-D-ribulose 5-phosphate (R03509, EC 5.3.1.24). Catalysed by phosphoribosylanthranilate isomerase: trpF (BBR47_24760).
4. 1-(2-Carboxyphenylamino)-1-deoxy-D-ribulose 5-phosphate <=> Indoleglycerol phosphate. 1-(2-Carboxyphenylamino)-1-deoxy-D-ribulose 5-phosphate <=> Indoleglycerol phosphate + CO2 + H2O (R03508, EC 4.1.1.48). Catalysed by indole-3-glycerol phosphate synthase: trpC (BBR47_24750).
5. Indoleglycerol phosphate <=> L-Tryptophan. L-Serine + Indoleglycerol phosphate <=> L-Tryptophan + D-Glyceraldehyde 3-phosphate + H2O (R02722, EC 4.2.1.20). Catalysed by tryptophan synthase alpha chain: trpA (BBR47_24780); tryptophan synthase beta chain: trpB (BBR47_24770).

Reaction sequence 3
1. Chorismate <=> Prephenate (R01715, EC 5.4.99.5). Catalysed by chorismate mutase: aroH (BBR47_24720); chorismate mutase: pheB (BBR47_18530); 3-deoxy-7-phosphoheptulonate synthase / chorismate mutase: aroA.
2. Prephenate => Phenylpyruvate. Prephenate <=> Phenylpyruvate + H2O + CO2 (R01373, EC 4.2.1.51, 4.2.1.91). Catalysed by cyclohexadienyl dehydratase: BBR47_56430; prephenate dehydratase: pheA (BBR47_18570).
3. Phenylpyruvate <=> L-Phenylalanine. L-Phenylalanine + 2-Oxoglutarate <=> Phenylpyruvate + L-Glutamate (R00694, EC 2.6.1.9). Catalysed by histidinol-phosphate aminotransferase: hisC (BBR47_24790).

Reaction sequence 4
1. Chorismate <=> Prephenate. Reaction R01715 (aroH, pheB, aroA), as in step 1 of reaction sequence 3.
2. Prephenate <=> 3-(4-Hydroxyphenyl)pyruvate. Prephenate + NAD+ <=> 3-(4-Hydroxyphenyl)pyruvate + CO2 + NADH + H+ (R01728, EC 1.3.1.12). Catalysed by prephenate dehydrogenase: tyrA (BBR47_24800).
3. 3-(4-Hydroxyphenyl)pyruvate <=> L-Tyrosine. L-Tyrosine + 2-Oxoglutarate <=> 3-(4-Hydroxyphenyl)pyruvate + L-Glutamate (R00734, EC 2.6.1.9). Catalysed by histidinol-phosphate aminotransferase: hisC.

Further reactions
* L-Arogenate => L-Phenylalanine. L-Arogenate <=> L-Phenylalanine + H2O + CO2 (R00691, EC 4.2.1.51, 4.2.1.91). Catalysed by cyclohexadienyl dehydratase: BBR47_56430; prephenate dehydratase: pheA.
* Indoleglycerol phosphate <=> Indole. Indoleglycerol phosphate <=> Indole + D-Glyceraldehyde 3-phosphate (R02340, EC 4.2.1.20). Catalysed by tryptophan synthase alpha chain: trpA; tryptophan synthase beta chain: trpB.
* Indole => L-Tryptophan. L-Serine + Indole <=> L-Tryptophan + H2O (R00674, EC 4.2.1.20). Catalysed by tryptophan synthase alpha chain: trpA; tryptophan synthase beta chain: trpB.
* L-Phenylalanine => Phenylpyruvate. L-Phenylalanine + H2O + Oxygen <=> Phenylpyruvate + Ammonia + Hydrogen peroxide (R00689, EC 1.4.3.2). Catalysed by L-amino-acid oxidase: BBR47_39680.
* L-Tyrosine => 3-(4-Hydroxyphenyl)pyruvate. L-Tyrosine + H2O + Oxygen <=> 3-(4-Hydroxyphenyl)pyruvate + Ammonia + Hydrogen peroxide (R00729, EC 1.4.3.2). Catalysed by L-amino-acid oxidase: BBR47_39680.

The pathway described above: Phenylalanine, tyrosine and tryptophan biosynthesis - Brevibacillus brevis
KEGG pathway bbe00400
Class: Metabolism > Amino acid metabolism

Modules complete in this genome
* Shikimate pathway, phosphoenolpyruvate + erythrose-4P => chorismate (M00022)
